A KEGG organism pathway
Organism: Pseudomyxococcus hansupus (Prokaryotes > Bacteria > Myxococcota > Pseudomyxococcus)
The steps and any description are KEGG's general ones. This genome's genes are matched to them by orthology.
Only part of this genome's gene assignments is listed here.

Reaction sequence 1
1) D-Fructose 6-phosphate <=> D-Mannose 6-phosphate. D-Mannose 6-phosphate <=> D-Fructose 6-phosphate (R00772, EC 5.3.1.8). Catalysed by mannose-6-phosphate isomerase: A176_003411.
2) D-Mannose 6-phosphate <=> D-Mannose 1-phosphate (R01818, EC 5.4.2.8). Catalysed by phosphomannomutase: A176_001195; phosphomannomutase / phosphoglucomutase: A176_000386.
3) D-Mannose 1-phosphate => GDP-mannose. GTP + D-Mannose 1-phosphate <=> Diphosphate + GDP-mannose (R00885, EC 2.7.7.13). Catalysed by mannose-1-phosphate guanylyltransferase: A176_004955; mannose-1-phosphate guanylyltransferase: A176_000383.

Reaction sequence 2
1) GDP-mannose => GDP-4-dehydro-6-deoxy-D-mannose. GDP-mannose <=> GDP-4-dehydro-6-deoxy-D-mannose + H2O (R00888, EC 4.2.1.47). Catalysed by GDPmannose 4,6-dehydratase: A176_001584.
2) GDP-4-dehydro-6-deoxy-D-mannose <=> GDP-6-deoxy-D-mannose. GDP-6-deoxy-D-mannose + NAD+ <=> GDP-4-dehydro-6-deoxy-D-mannose + NADH + H+ (R03397, EC 1.1.1.281). Catalysed by GDP-4-dehydro-6-deoxy-D-mannose reductase: A176_001583. Alternatively: GDP-6-deoxy-D-mannose + NADP+ <=> GDP-4-dehydro-6-deoxy-D-mannose + NADPH + H+ (R03399, EC 1.1.1.281). Catalysed by GDP-4-dehydro-6-deoxy-D-mannose reductase: A176_001583.

Further reactions
D-Fructose => D-Fructose 6-phosphate. ATP + D-Fructose <=> ADP + D-Fructose 6-phosphate (R00760, EC 2.7.1.4). Catalysed by fructokinase: A176_003924.
D-Fructose 6-phosphate => D-Fructose 1,6-bisphosphate. ATP + D-Fructose 6-phosphate <=> ADP + D-Fructose 1,6-bisphosphate (R00756, EC 2.7.1.11). Catalysed by 6-phosphofructokinase 2: A176_004671; ATP-dependent phosphofructokinase / diphosphate-dependent phosphofructokinase: A176_000530, A176_002891.
D-Fructose 6-phosphate <=> D-Fructose 1,6-bisphosphate. Diphosphate + D-Fructose 6-phosphate <=> Orthophosphate + D-Fructose 1,6-bisphosphate (R00764, EC 2.7.1.90). Catalysed by ATP-dependent phosphofructokinase / diphosphate-dependent phosphofructokinase: A176_000530, A176_002891.
D-Fructose 1,6-bisphosphate <=> D-Glyceraldehyde 3-phosphate. D-Fructose 1,6-bisphosphate <=> Glycerone phosphate + D-Glyceraldehyde 3-phosphate (R01068, EC 4.1.2.13). Catalysed by fructose-bisphosphate aldolase, class I: A176_003191.
D-Glyceraldehyde 3-phosphate <=> Glycerone phosphate (R01015, EC 5.3.1.1). Catalysed by triosephosphate isomerase (TIM): A176_004198.
D-Fructose 1-phosphate <=> Glycerone phosphate + D-Glyceraldehyde (R02568, EC 4.1.2.13). Catalysed by fructose-bisphosphate aldolase, class I: A176_003191.
D-Mannose => D-Mannose 6-phosphate. Protein N(pi)-phospho-L-histidine + D-Mannose <=> Protein histidine + D-Mannose 6-phosphate (R02630, EC 2.7.1.191). Catalysed by mannose PTS system EIIA component: A176_000345; mannose PTS system EIID component: A176_000348.
1,4-beta-D-Mannan => D-Mannose. 1,4-beta-D-Mannan + (n-1) H2O <=> n D-Mannose (R01332, EC 3.2.1.78). Catalysed by mannan endo-1,4-beta-mannosidase: A176_007288; mannan endo-1,4-beta-mannosidase: A176_002824.
L-Fuculose 1-phosphate => (S)-Lactaldehyde + Glycerone phosphate. L-Fuculose 1-phosphate <=> Glycerone phosphate + (S)-Lactaldehyde (R02262, EC 4.1.2.17). Catalysed by L-fuculose-phosphate aldolase: A176_000520.
D-Allose 6-phosphate <=> D-Allulose 6-phosphate (R09030, EC 5.3.1.6). Catalysed by ribose 5-phosphate isomerase B: A176_002125.

This pathway is Fructose and mannose metabolism - Pseudomyxococcus hansupus.
KEGG pathway mym00051
Class: Metabolism > Carbohydrate metabolism

Modules complete in this genome
GDP-Man biosynthesis, Fru-6P => GDP-Man (M01000)
GDP-D-Rha biosynthesis, GDP-Man => GDP-D-Rha (M01018)
